# Steroid biosynthesis - Schizosaccharomyces pombe (fission yeast)
KEGG pathway spo00100
Organism: Schizosaccharomyces pombe (fission yeast) (Eukaryotes > Fungi > Ascomycetes > Schizosaccharomycetes)
Derived from the reference map by orthology, which does not show that the pathway is active here.
Class: Metabolism > Lipid metabolism

Ergocalciferol biosynthesis, FPP => ergosterol/ergocalciferol (module M00102, complete in this genome)
1) trans,trans-Farnesyl diphosphate => Presqualene diphosphate. 2 trans,trans-Farnesyl diphosphate <=> Diphosphate + Presqualene diphosphate (R00702, EC 2.5.1.21). Catalysed by farnesyl-diphosphate farnesyltransferase: erg9 (2541110).
2) Presqualene diphosphate => Squalene. Presqualene diphosphate + NADPH + H+ <=> Diphosphate + Squalene + NADP+ (R02872, EC 2.5.1.21). Catalysed by farnesyl-diphosphate farnesyltransferase: erg9.
3) Squalene => (S)-2,3-Epoxysqualene. Squalene + Oxygen + [Reduced NADPH---hemoprotein reductase] <=> (S)-2,3-Epoxysqualene + [Oxidized NADPH---hemoprotein reductase] + H2O (R02874, EC 1.14.14.17). Catalysed by squalene monooxygenase: erg1 (2541106).
4) (S)-2,3-Epoxysqualene <=> Lanosterol (R03199, EC 5.4.99.7). Catalysed by lanosterol synthase: erg7 (2542882).
5) Lanosterol => 4,4-Dimethyl-5alpha-cholesta-8,14,24-trien-3beta-ol. Lanosterol + 3 [Reduced NADPH---hemoprotein reductase] + 3 Oxygen <=> 4,4-Dimethyl-5alpha-cholesta-8,14,24-trien-3beta-ol + Formate + 3 [Oxidized NADPH---hemoprotein reductase] + 4 H2O (R05640, EC 1.14.14.154). Catalysed by sterol 14alpha-demethylase: erg11 (2542599).
6) 4,4-Dimethyl-5alpha-cholesta-8,14,24-trien-3beta-ol => 14-Demethyllanosterol. 14-Demethyllanosterol + NADP+ <=> 4,4-Dimethyl-5alpha-cholesta-8,14,24-trien-3beta-ol + NADPH + H+ (R05639, EC 1.3.1.70). Catalysed by Delta14-sterol reductase: erg24 (2540113).
7) 14-Demethyllanosterol => 4alpha-Methylzymosterol-4-carboxylate. 14-Demethyllanosterol + 6 Ferrocytochrome b5 + 3 Oxygen + 6 H+ <=> 4alpha-Methylzymosterol-4-carboxylate + 6 Ferricytochrome b5 + 4 H2O (R07509, EC 1.14.18.9). Catalysed by methylsterol monooxygenase: erg25 (2543373).
8) 4alpha-Methylzymosterol-4-carboxylate => 3-Keto-4-methylzymosterol. 4alpha-Methylzymosterol-4-carboxylate + NADP+ <=> 3-Keto-4-methylzymosterol + NADPH + H+ + CO2 (R07494, EC 1.1.1.170). Catalysed by sterol-4alpha-carboxylate 3-dehydrogenase (decarboxylating): erg26 (2540634).
9) 3-Keto-4-methylzymosterol => 4alpha-Methylzymosterol. 3-Keto-4-methylzymosterol + NADPH + H+ <=> 4alpha-Methylzymosterol + NADP+ (R07495, EC 1.1.1.270). Catalysed by 3-keto steroid reductase: erg27 (2540195).
10) 4alpha-Methylzymosterol => 4alpha-Carboxy-5alpha-cholesta-8,24-dien-3beta-ol. 4alpha-Methylzymosterol + 6 Ferrocytochrome b5 + 3 Oxygen + 6 H+ <=> 4alpha-Carboxy-5alpha-cholesta-8,24-dien-3beta-ol + 6 Ferricytochrome b5 + 4 H2O (R12403, EC 1.14.18.9). Catalysed by methylsterol monooxygenase: erg25.
11) 4alpha-Carboxy-5alpha-cholesta-8,24-dien-3beta-ol => Zymosterone. 4alpha-Carboxy-5alpha-cholesta-8,24-dien-3beta-ol + NADP+ <=> Zymosterone + NADPH + H+ + CO2 (R12404, EC 1.1.1.170). Catalysed by sterol-4alpha-carboxylate 3-dehydrogenase (decarboxylating): erg26.
12) Zymosterone => Zymosterol. Zymosterone + NADPH + H+ <=> Zymosterol + NADP+ (R12405, EC 1.1.1.270). Catalysed by 3-keto steroid reductase: erg27.
13) Zymosterol => Fecosterol. S-Adenosyl-L-methionine + Zymosterol <=> S-Adenosyl-L-homocysteine + Fecosterol (R04427, EC 2.1.1.41). Catalysed by sterol 24-C-methyltransferase: erg6 (2539602).
14) Fecosterol <=> Episterol (R07497). Catalysed by C-8 sterol isomerase: erg2 (2541992).
15) Episterol => 5-Dehydroepisterol. Episterol + 2 Ferrocytochrome b5 + Oxygen + 2 H+ <=> 5-Dehydroepisterol + 2 Ferricytochrome b5 + 2 H2O (R07491, EC 1.14.19.20). Catalysed by Delta7-sterol 5-desaturase: erg31 (2542109), erg32 (3361266).
16) 5-Dehydroepisterol => Ergosta-5,7,22,24(28)-tetraen-3beta-ol. 5-Dehydroepisterol + NADPH + H+ + Oxygen <=> Ergosta-5,7,22,24(28)-tetraen-3beta-ol + NADP+ + 2 H2O (R07506, EC 1.14.19.41). Catalysed by sterol 22-desaturase: erg5 (2542469).
17) Ergosta-5,7,22,24(28)-tetraen-3beta-ol => Ergosterol. Ergosterol + NADP+ <=> Ergosta-5,7,22,24(28)-tetraen-3beta-ol + NADPH + H+ (R05641, EC 1.3.1.71). Catalysed by Delta24(24(1))-sterol reductase: erg4 (2541740).
18) Ergosterol => Vitamin D2. Ergosterol + hn <=> Vitamin D2 (R03677). Non-enzymatic.

Further reactions
- Cycloartenol => 24-Methylidenecycloartanol. Cycloartenol + S-Adenosyl-L-methionine <=> 24-Methylidenecycloartanol + S-Adenosyl-L-homocysteine (R07481, EC 2.1.1.41). Catalysed by sterol 24-C-methyltransferase: erg6.
- Obtusifoliol => 4alpha-Methyl-5alpha-ergosta-8,14,24(28)-trien-3beta-ol. Obtusifoliol + 3 [Reduced NADPH---hemoprotein reductase] + 3 Oxygen <=> 4alpha-Methyl-5alpha-ergosta-8,14,24(28)-trien-3beta-ol + Formate + 3 [Oxidized NADPH---hemoprotein reductase] + 4 H2O (R05731, EC 1.14.14.154). Catalysed by sterol 14alpha-demethylase: erg11.
- 4alpha-Methyl-5alpha-ergosta-8,14,24(28)-trien-3beta-ol => 4alpha-Methylfecosterol. 4alpha-Methyl-5alpha-ergosta-8,14,24(28)-trien-3beta-ol + NADPH + H+ <=> 4alpha-Methylfecosterol + NADP+ (R07483, EC 1.3.1.70). Catalysed by Delta14-sterol reductase: erg24.
- Delta7-Avenasterol => 5-Dehydroavenasterol. Delta7-Avenasterol + 2 Ferrocytochrome b5 + Oxygen + 2 H+ <=> 5-Dehydroavenasterol + 2 Ferricytochrome b5 + 2 H2O (R07486, EC 1.14.19.20). Catalysed by Delta7-sterol 5-desaturase: erg31, erg32.
- Lathosterol => 7-Dehydrocholesterol. Lathosterol + 2 Ferrocytochrome b5 + Oxygen + 2 H+ <=> 7-Dehydrocholesterol + 2 Ferricytochrome b5 + 2 H2O (R07215, EC 1.14.19.20). Catalysed by Delta7-sterol 5-desaturase: erg31, erg32.
- Episterol => 5,7,24(28)-Ergostatrienol. Episterol + 2 Ferrocytochrome b5 + Oxygen + 2 H+ <=> 5,7,24(28)-Ergostatrienol + 2 Ferricytochrome b5 + 2 H2O (R07505). Catalysed by Delta7-sterol 5-desaturase: erg31, erg32.
- Lanosterol => 4,4-Dimethyl-5alpha-cholesta-8,14,24-trien-3beta-ol. Lanosterol + 6 Reduced ferredoxin + 6 H+ + 3 Oxygen <=> 4,4-Dimethyl-5alpha-cholesta-8,14,24-trien-3beta-ol + Formate + 6 Oxidized ferredoxin + 4 H2O (R12323, EC 1.14.15.36). Catalysed by sterol 14alpha-demethylase: erg11.
- Cholesterol <=> Cholesterol ester. Acyl-CoA + Cholesterol <=> CoA + Cholesterol ester (R01461, EC 2.3.1.26). Catalysed by sterol O-acyltransferase: are2 (2538854), are1 (2542851).
- Cholesterol ester => Cholesterol. Cholesterol ester + H2O <=> Cholesterol + Fatty acid (R01462, EC 3.1.1.13). Catalysed by lysosomal acid lipase/cholesteryl ester hydrolase: SPOM_SPCC1672.09 (2539344); TAG lipase / steryl ester hydrolase / phospholipase A2 / LPA acyltransferase: ptl3 (2542205).

Compounds on the reference map, across all species
Cholesterol; trans,trans-Farnesyl diphosphate; Squalene; (S)-2,3-Epoxysqualene; 7-Dehydrocholesterol; Lathosterol; Calcidiol; Calcitriol; Ergosterol; Lanosterol; beta-Sitosterol; Campesterol; Desmosterol; Cycloartenol; Obtusifoliol; Cycloeucalenol; Cholesterol ester; Presqualene diphosphate; 5alpha-Cholest-8-en-3beta-ol; Fecosterol; 4alpha-Methylzymosterol; 7-Dehydrodesmosterol; 14-Demethyllanosterol; 24,25-Dihydrolanosterol; Zymosterol; 5alpha-Cholesta-7,24-dien-3beta-ol; Ergosta-5,7,22,24(28)-tetraen-3beta-ol; Vitamin D2; Stigmasterol; Vitamin D3; Secalciferol; Brassicasterol; Isofucosterol; 24-Methylidenecycloartanol; 4,4-Dimethyl-5alpha-cholesta-8,14,24-trien-3beta-ol; 4alpha-Methyl-5alpha-ergosta-8,14,24(28)-trien-3beta-ol; 24-Methylenelophenol; 24-Ethylidenelophenol; 4alpha-Methylfecosterol; Episterol; 5-Dehydroepisterol; 24-Methylenecholesterol; Delta7-Avenasterol; 5-Dehydroavenasterol; 4alpha-Methylzymosterol-4-carboxylate; 3-Keto-4-methylzymosterol; 4,4-Dimethyl-5alpha-cholesta-8-en-3beta-ol; Calcitetrol; 24-epi-Campesterol; 4alpha-Carboxy-5alpha-cholesta-8,24-dien-3beta-ol; 3beta-Hydroxy-4beta,14alpha-dimethyl-9beta,19-cyclo-5alpha-ergost-24(24(1))-en-4alpha-carboxylate; 3beta-Hydroxyergosta-7,24(24(1))-dien-4alpha-carboxylate; 4alpha-Carboxy-stigmasta-7,24(24(1))-dien-3beta-ol; Cycloeucalenone; Episterone; Avenastenone; Zymosterone

Modules complete in this genome
- Ergocalciferol biosynthesis, FPP => ergosterol/ergocalciferol (M00102)

Related pathways
- Terpenoid backbone biosynthesis

References
- Koshiba K and Kamiya Y. [Atarasii Syokubutuhorumon no Kagaku] (In Japanese) Koudansya saientific:199-138 (2002)
- Morikawa T et al. Cytochrome P450 CYP710A encodes the sterol C-22 desaturase in Arabidopsis and tomato. Plant Cell 18:1008-22 (2006) doi:10.1105/tpc.105.036012
- Lange BM and Ghassemian M. Genome organization in Arabidopsis thaliana: a survey for genes involved in isoprenoid and chlorophyll metabolism. Plant Mol Biol 51:925-48 (2003) doi:10.1023/A:1023005504702
